Organism: Lotus japonicus
Source: MapMan bin assignment (MapMan store resource 543)

Genes assigned to this bin (1):
- lotjagi1g1v0717100

MapMan bin: RNA processing > RNA modification > tRNA maturation > tRNA methylation > TRM8-TRM82 tRNA guanine-methyltransferase complex > component TRM82
Identifier: 16.2.4.12.3.2
Parent bin: RNA processing > RNA modification > tRNA maturation > tRNA methylation > TRM8-TRM82 tRNA guanine-methyltransferase complex
